Cyanoamino acid metabolism - Parageobacillus caldoxylosilyticus
KEGG pathway pcal00460
Organism: Parageobacillus caldoxylosilyticus (Prokaryotes > Bacteria > Bacilli > Parageobacillus)
Genes are placed on KEGG's reference pathway by orthology. The organism may not use every step.
Class: Metabolism > Metabolism of other amino acids

[Reactions]
* Formamide => Ammonia. Formamide + H2O <=> Formate + Ammonia (R00524, EC 3.5.1.49). Catalysed by formamidase: BV455_00417.
* alpha-Aminopropiononitrile => Alanine. alpha-Aminopropiononitrile + 2 H2O <=> Alanine + Ammonia (R03542, EC 3.5.5.1). Catalysed by nitrilase: BV455_00362.
* gamma-Amino-gamma-cyanobutanoate => Glutamate. gamma-Amino-gamma-cyanobutanoate + 2 H2O <=> Glutamate + Ammonia (R01887, EC 3.5.5.1). Catalysed by nitrilase: BV455_00362.
* L-Asparagine => L-Aspartate. L-Asparagine + H2O <=> L-Aspartate + Ammonia (R00485, EC 3.5.1.1). Catalysed by L-asparaginase: ansZ (BV455_03174).
* 3-Cyano-L-alanine => gamma-Glutamyl-beta-cyanoalanine. 3-Cyano-L-alanine + L-Glutamate <=> gamma-Glutamyl-beta-cyanoalanine + H2O (R03970, EC 2.3.2.2). Catalysed by gamma-glutamyltranspeptidase / glutathione hydrolase: ywrD (BV455_01962).
* 3-Aminopropiononitrile => gamma-Glutamyl-beta-aminopropiononitrile. 3-Aminopropiononitrile + L-Glutamate <=> gamma-Glutamyl-beta-aminopropiononitrile + H2O (R03971, EC 2.3.2.2). Catalysed by gamma-glutamyltranspeptidase / glutathione hydrolase: ywrD.
* Dhurrin => (S)-4-Hydroxymandelonitrile. Dhurrin + H2O <=> (S)-4-Hydroxymandelonitrile + beta-D-Glucose (R10035, EC 3.2.1.21). Catalysed by beta-glucosidase: bglX_1 (BV455_02002), bglX_2 (BV455_03485).
* Glycine <=> L-Serine. 5,10-Methylenetetrahydrofolate + Glycine + H2O <=> Tetrahydrofolate + L-Serine (R00945, EC 2.1.2.1). Catalysed by glycine hydroxymethyltransferase: glyA (BV455_01928).
* Prunasin => Mandelonitrile. Prunasin + H2O <=> Mandelonitrile + D-Glucose (R02558, EC 3.2.1.21). Catalysed by beta-glucosidase: bglX_1, bglX_2.
* Amygdalin => Prunasin. Prunasin + D-Glucose <=> Amygdalin + H2O (R02985, EC 3.2.1.21). Catalysed by beta-glucosidase: bglX_1, bglX_2.
* Lotaustralin => (2R)-2-Hydroxy-2-methylbutanenitrile. Lotaustralin + H2O <=> (2R)-2-Hydroxy-2-methylbutanenitrile + beta-D-Glucose (R10039, EC 3.2.1.21). Catalysed by beta-glucosidase: bglX_1, bglX_2.
* Linamarin => Acetone cyanohydrin. Linamarin + H2O <=> Acetone cyanohydrin + beta-D-Glucose (R10040, EC 3.2.1.21). Catalysed by beta-glucosidase: bglX_1, bglX_2.
